Organism: Cucumis sativus. Proteins placed by automatic annotation (unreviewed entries).

Member: long-chain-fatty-acid--CoA ligase (EC 6.2.1.3). Genes: Csa_5G150390 (A0A0A0KQR9), Csa_4G051550 (A0A0A0KV21), Csa_3G535120 (A0A0A0L8J2), Csa_3G149320 (A0A0A0LAE2), Csa_2G238260 (A0A0A0LL21)
  a long-chain fatty acid + ATP + CoA = a long-chain fatty acyl-CoA + AMP + diphosphate [RHEA:15421]
Other members. Genes: stearoyl-ACP (E9AIY7), Csa_6G338660 (A0A0A0KCQ9), Csa_3G077710 (A0A0A0L6B9), Csa_2G083750 (A0A0A0LJR6), Csa_2G351530 (A0A0A0LNI4)

Pathway: fatty acid metabolism (lipid metabolism) in Cucumis sativus.
